Organism: Helianthus annuus
Source: MapMan bin assignment (PLAZA 5.0)

Genes assigned to this bin (1):
- HanXRQChr09g0261331

MapMan bin: Cell cycle organisation > mitosis and meiosis > metaphase to anaphase transition > Anaphase-Promoting Complex/Cyclosome (APC/C)-dependent ubiquitination > APC/C E3 ubiquitin protein ligase complex > catalytic core subcomplex > component APC10
Identifier: 13.3.3.1.1.3.2
Parent bin: Cell cycle organisation > mitosis and meiosis > metaphase to anaphase transition > Anaphase-Promoting Complex/Cyclosome (APC/C)-dependent ubiquitination > APC/C E3 ubiquitin protein ligase complex > catalytic core subcomplex
